Tetrahydrofolate interconversion in Rarobacter faecitabidus

Class: One-carbon metabolism. Proteins placed by automatic annotation (unreviewed entries).

Member: glycine hydroxymethyltransferase (EC 2.1.2.1). Genes: glyA (FB461_1524, A0A542ZXB2)
  (6R)-5,10-methylene-5,6,7,8-tetrahydrofolate + glycine + H2O = (6S)-5,6,7,8-tetrahydrofolate + L-serine [RHEA:15481]
Member: methylenetetrahydrofolate reductase (NADH) (EC 1.5.1.54); methylenetetrahydrofolate reductase [NAD(P)H] (EC 1.5.1.20). Genes: FB461_2336 (A0A542ZA70)
  (6S)-5-methyl-5,6,7,8-tetrahydrofolate + NAD(+) = (6R)-5,10-methylene-5,6,7,8-tetrahydrofolate + NADH + H(+) [RHEA:19821]
Member: methenyltetrahydrofolate cyclohydrolase (EC 3.5.4.9); methylenetetrahydrofolate dehydrogenase (NADP(+)) (EC 1.5.1.5). Genes: folD (FB461_1523, A0A542ZXQ4)
  (6R)-5,10-methenyltetrahydrofolate + H2O = (6R)-10-formyltetrahydrofolate + H(+) [RHEA:23700]
  (6R)-5,10-methylene-5,6,7,8-tetrahydrofolate + NADP(+) = (6R)-5,10-methenyltetrahydrofolate + NADPH [RHEA:22812]
